Chorismate biosynthesis in Clostridium thermobutyricum

Class: Metabolic intermediate biosynthesis. Proteins placed by automatic annotation (unreviewed entries).

Sub-pathway: chorismate from D-erythrose 4-phosphate and phosphoenolpyruvate
Step 2 of 7: 3-dehydroquinate synthase (EC 4.2.3.4). Genes: aroB (HMPREF1092_01883, N9XSJ5)
  7-phospho-2-dehydro-3-deoxy-D-arabino-heptonate = 3-dehydroquinate + phosphate [RHEA:21968]
Step 3 of 7: 3-dehydroquinate dehydratase (EC 4.2.1.10). Genes: aroQ (HMPREF1092_01877, N9Y4A6)
  3-dehydroquinate = 3-dehydroshikimate + H2O [RHEA:21096]
Step 4 of 7: shikimate dehydrogenase (NADP(+)) (EC 1.1.1.25). Genes: aroE (HMPREF1092_01879, N9Y3B3)
  shikimate + NADP(+) = 3-dehydroshikimate + NADPH + H(+) [RHEA:17737]
Step 5 of 7: shikimate kinase (EC 2.7.1.71). Genes: aroK (HMPREF1092_01878, N9XSI9)
  shikimate + ATP = 3-phosphoshikimate + ADP + H(+) [RHEA:13121]
Step 6 of 7: 3-phosphoshikimate 1-carboxyvinyltransferase (EC 2.5.1.19). Genes: aroA (HMPREF1092_01882, N9Y4B2)
  3-phosphoshikimate + phosphoenolpyruvate = 5-O-(1-carboxyvinyl)-3-phosphoshikimate + phosphate [RHEA:21256]
Step 7 of 7: chorismate synthase (EC 4.2.3.5). Genes: aroC (HMPREF1092_01881, N9WHV3)
  5-O-(1-carboxyvinyl)-3-phosphoshikimate = chorismate + phosphate [RHEA:21020]
